# Carbohydrate metabolism > fermentation > acetic acid biosynthesis > aldehyde dehydrogenase (ALDH2B)

Organism: Avicennia marina
Source: MapMan bin assignment (PLAZA 5.0)

Genes assigned to this bin (5):
- MSTRG.23111
- MSTRG.23115
- MSTRG.23116
- MSTRG.602
- MSTRG.7890

Identifier: 3.11.1.3
Parent bin: Carbohydrate metabolism > fermentation > acetic acid biosynthesis
